Purine nucleoside salvage in Rhodoferax aquaticus

Class: Purine metabolism. Proteins placed by automatic annotation (unreviewed entries).

Other members. Genes: EXZ61_11805 (A0A515EQ83)
